Organism: Anthoceros agrestis
Source: MapMan bin assignment (PLAZA 5.0)

Genes assigned to this bin (3):
- AagrBONN_evm.TU.Sc2ySwM_228.670
- AagrBONN_evm.TU.Sc2ySwM_344.1872
- AagrBONN_evm.TU.Sc2ySwM_344.4470

MapMan bin: Solute transport > carrier-mediated transport > manganese/calcium cation transporter (BICAT)
Identifier: 24.2.20
Parent bin: Solute transport > carrier-mediated transport
